Galactose metabolism in Amaricoccus solimangrovi

Class: Carbohydrate metabolism. Proteins placed by automatic annotation (unreviewed entries).

Member: UDP-glucose 4-epimerase (EC 5.1.3.2). Genes: galE (FJM51_17630, A0A501WRJ6)
  UDP-alpha-D-glucose = UDP-alpha-D-galactose [RHEA:22168]
